Ligand: Pcsk1n
Organism: Rattus norvegicus
Protein name: ProSAAS

Receptors in cell-cell communication lists:
Gpr171 (G protein-coupled receptor 171): listed by ConnectomeDB2025; inferred from the human pair; PMID 24043826
Gpr83 (G protein-coupled receptor 83): listed by ConnectomeDB2025; inferred from the human pair; PMID 35605991